Organism: Paludibaculum fermentans P105, genome GCF_015277775.1 (Acidobacteriota); 1 of 6 orthologous groups of one pathway present.

- RnfC, Na+-translocating ferredoxin:NAD+ oxidoreductase  RNF, RnfC subunit (COG4656; EC 7.2.1.2): IRI77_RS07810 (WP_194451511.1, 438 aa)
  2 reduced [2Fe-2S]-[ferredoxin] + Na(+)(in) + NAD(+) + H(+) = 2 oxidized [2Fe-2S]-[ferredoxin] + Na(+)(out) + NADH
Not found in this genome: RnfA (COG4657), RnfB (COG2878), RnfD (COG4658), RnfE (COG4660), RnfG (COG4659)

Pathway or system: Na+-translocating Fd:NADH oxidoreductase.
